Organism: Physcomitrium patens
Source: MapMan bin assignment (MapMan 3, cosmoss V1.6)

Genes assigned to this bin (2):
- Pp1s32_313V6.1
- Pp1s40_14V6.1

MapMan bin: protein > synthesis > ribosomal protein > prokaryotic > chloroplast > 30S subunit > S1
Identifier: 29.2.1.1.1.1.1
Parent bin: protein > synthesis > ribosomal protein > prokaryotic > chloroplast > 30S subunit
